Oxygen-dependent proline hydroxylation of Hypoxia-inducible Factor Alpha

Organism: Xenopus tropicalis
Source: Reactome R-XTR-1234176; GO: cellular response to hypoxia (GO:0071456)

Inferred computationally, by protein orthology, from the curated human pathway; names of forms and residue numbers follow that pathway's proteins.

PMID: 17434750, 12538644, 12615973, 15247232, 19208626, 11292861, 12788921, 21335549, 18184961, 12912907, 11598268, 15474027, 12351678, 11292862

Parent pathway: Cellular response to hypoxia

Steps in order:

Step 1. Cytosolic PHD2,3 hydroxylates proline residues on HIF3A
Equation: hif1a + 2OG + O2 → SUCCA + CO2 + hif1a {monohydroxylated proline at 492}
Compartment: cytosol
Enzyme or catalyst: PHD2,3:LIMD1,AJUBA,WTIP:VHL:EloB:EloC:CUL2:RBX1, peptidyl-proline 4-dioxygenase activity (active unit: PHD2,3)
Where:
  2OG = 2-oxoglutarate(2-)
  SUCCA = succinate(2-)
  PHD2,3:LIMD1,AJUBA,WTIP:VHL:EloB:EloC:CUL2:RBX1 = complex of LIMD1,AJUBA,WTIP, RBX1-CUL2-EloB,C-VHL, PHD2,3
  LIMD1,AJUBA,WTIP = any of LIMD1, wtip
  RBX1-CUL2-EloB,C-VHL = complex of CUL2, RBX1, VBC complex
  VBC complex = complex of Ghost homologue of VHL, ELOB, ELOC
  PHD2,3 = any of EGLN3:AscH-:Fe2+, EGLN1:AscH-:Fe2+
  EGLN3:AscH-:Fe2+ = complex of AscH-, EGLN3, Fe2+
  AscH- = L-ascorbate
  EGLN1:AscH-:Fe2+ = complex of AscH-, Fe2+, EGLN1
PMID: 12538644, 12615973, 12788921, 18337469
Next: step 6

Step 2. Nuclear PHD1,3 hydroxylates proline residues on HIF3A
Equation: 2OG + O2 + hif1a → SUCCA + hif1a {monohydroxylated proline at 492} + CO2
Compartment: nucleoplasm
Enzyme or catalyst: PHD1,3, peptidyl-proline 4-dioxygenase activity
Where:
  PHD1,3 = any of EGLN3:AscH-:Fe2+, EGLN2:AscH-:Fe2+
  EGLN2:AscH-:Fe2+ = complex of EGLN2, Fe2+, AscH-
PMID: 12538644, 12615973, 12788921
Next: step 4

Step 3. Nuclear PHD1,3 hydroxylates proline residues on HIF1A
Equation: HIF1A + 2 2OG + 2 O2 → 2xHP-HIF1A + 2 SUCCA + 2 CO2
Compartment: nucleoplasm
Enzyme or catalyst: PHD1,3, peptidyl-proline 4-dioxygenase activity
Where:
  2xHP-HIF1A: with monohydroxylated proline at 402, monohydroxylated proline at 564
PMID: 17434750, 12615973, 11598268, 15247232, 11292861, 12788921, 15474027, 12351678, 21335549, 11292862, 12912907
Next: step 4

Step 4. Nuclear VHL:EloB,C:CUL2:RBX1 binds hydroxyprolyl-HIF-alpha
Equation: hydroxyPro-HIF-alpha + VHL:EloB,C:CUL2:RBX1 → hydroxyPro-HIF-alpha:VHL:EloB,C:CUL2:RBX1
Compartment: nucleoplasm
Where:
  hydroxyPro-HIF-alpha = any of 2xHP-EPAS1, 2xHP-HIF1A
  2xHP-EPAS1: with monohydroxylated proline at 405, monohydroxylated proline at 531
  VHL:EloB,C:CUL2:RBX1 = complex of CUL2, RBX1, VBC Complex
  VBC Complex = complex of Ghost homologue of VHL, elob, eloc
  hydroxyPro-HIF-alpha:VHL:EloB,C:CUL2:RBX1 = complex of hydroxyPro-HIF-alpha, VHL:EloB,C:CUL2:RBX1
PMID: 10944113, 12101228, 10878807, 11292861, 9122164, 10823831, 11358837, 12821933, 11024059, 11292862, 11504942, 11454738

Step 5. Cytosolic PHD2,3 hydroxylates proline residues on HIF1A
Equation: HIF1A + 2 2OG + 2 O2 → 2 SUCCA + 2 CO2 + 2xHP-HIF1A
Compartment: cytosol
Enzyme or catalyst: PHD2,3:LIMD1,AJUBA,WTIP:VHL:EloB:EloC:CUL2:RBX1, peptidyl-proline 4-dioxygenase activity (active unit: PHD2,3)
PMID: 17434750, 12615973, 22286099, 15247232, 11292861, 12788921, 15652751, 18337469, 17182618, 21335549, 12912907, 11598268, 15987702, 15474027, 12351678, 11292862
Next: step 6

Step 6. Cytosolic VHL:EloB,C:CUL2:RBX1 binds hydroxyprolyl-HIF-alpha
Equation: PHD2,3:LIMD1,AJUBA,WTIP:VHL:EloB:EloC:CUL2:RBX1 + hydroxyPro-HIF-alpha → hydroxyPro-HIF-alpha:VHL:EloB,C:CUL2:RBX1:LIMD1,AJUBA,WTIP:PHD2,3
Compartment: cytosol
Where:
  hydroxyPro-HIF-alpha:VHL:EloB,C:CUL2:RBX1:LIMD1,AJUBA,WTIP:PHD2,3 = complex of PHD2,3:LIMD1,AJUBA,WTIP:VHL:EloB:EloC:CUL2:RBX1, hydroxyPro-HIF-alpha
PMID: 10944113, 22286099, 10878807, 11292861, 10823831, 11358837, 12821933, 11292862, 11504942, 11454738

Step 7. ub-hydroxyPro-HIF-alpha:VHL:EloB,C:CUL2:RBX1 translocates from the nucleus to the cytosol
Equation: ub-HIF-alpha:VHL:EloB,C:CUL2:RBX1 [nucleoplasm] → ub-hydroxyPro-HIF-alpha:VHL:EloB:EloC:CUL2:RBX1 [cytosol]
Where:
  ub-HIF-alpha:VHL:EloB,C:CUL2:RBX1 = complex of ub-hydroxyPro-HIF-alpha, VHL:EloB,C:CUL2:RBX1
  ub-hydroxyPro-HIF-alpha = complex of hydroxyPro-HIF-alpha, Ubiquitin
  Ubiquitin = any of rps27a(1-76), ubc, uba52
  ub-hydroxyPro-HIF-alpha:VHL:EloB:EloC:CUL2:RBX1 = complex of RBX1-CUL2-EloB,C-VHL, ub-hydroxyPro-HIF-alpha
PMID: 12101228, 9891082, 16738327
Next: step 8

Step 8. Proteasome proteolyzes ub-HIF-alpha
Equation: ub-hydroxyPro-HIF-alpha:VCB (with or without LIMD1) → VBC complex (with or without LIMD1) + ubiquitin
Compartment: cytosol
Enzyme or catalyst: 26S proteasome, endopeptidase activity
Where:
  ub-hydroxyPro-HIF-alpha:VCB (with or without LIMD1) = any of ub-hydroxyPro-HIF-alpha:VHL:EloB:EloC:CUL2:RBX1, ub-hydroxyPro-HIF-alpha:VHL:EloB:EloC:CUL2:RBX1:LIMD1,AJUBA,WTIF:PHD2,3
  ub-hydroxyPro-HIF-alpha:VHL:EloB:EloC:CUL2:RBX1:LIMD1,AJUBA,WTIF:PHD2,3 = complex of PHD2,3:LIMD1,AJUBA,WTIP:VHL:EloB:EloC:CUL2:RBX1, ub-hydroxyPro-HIF-alpha
  VBC complex (with or without LIMD1) = any of PHD2,3:LIMD1,AJUBA,WTIP:VHL:EloB:EloC:CUL2:RBX1, RBX1-CUL2-EloB,C-VHL
  ubiquitin = any of rps27a(1-76), ubc, uba52
  26S proteasome = complex of 20S core particle, 19S regulatory particle
  20S core particle = complex of 2 20S CP inner ring, 2 20S CP outer ring
  20S CP inner ring = complex of PSMB2, Ghost homologue of PSMB3, Ghost homologue of PSMB5, PSMB1, Ghost homologue of PSMB6, Ghost homologue of PSMB7, Ghost homologue of PSMB4
  20S CP outer ring = complex of PSMA3, PSMA1, PSMA6, PSMA7, PSMA2, PSMA4, PSMA5
  19S regulatory particle = complex of 19S RP base, 19S RP lid
  19S RP base = complex of PSMD1, Ghost homologue of ADRM1, PSMC2:PSMC1:PSMD2, PSMC3:PSMC6, PSMC4:PSMC5
  PSMC2:PSMC1:PSMD2 = complex of PSMD2, PSMC2:PSMC1
  PSMC2:PSMC1 = complex of PSMC1, PSMC2
  PSMC3:PSMC6 = complex of PSMC3, PSMC6
  PSMC4:PSMC5 = complex of PSMC4, PSMC5
  19S RP lid = complex of 19S RP lid particle 2, PSMD8
  19S RP lid particle 2 = complex of 19S RP Lid Module 1, 19S RP lid particle 3
  19S RP Lid Module 1 = complex of PSMD11, PSMD7:PSMD12:PSMD13:PSMD14
  PSMD7:PSMD12:PSMD13:PSMD14 = complex of PSMD13, PSMD7, PSMD14, PSMD12
  19S RP lid particle 3 = complex of PSMD6, PSMD3, Ghost homologue of SEM1
PMID: 12101228, 11292861, 11292862, 11454738

Genes (39): cul2, egln1, egln2, egln3, elob, eloc, epas1, hif1a, limd1, psma1, psma2, psma3, psma4, psma5, psma6, psma7, psmb1, psmb2, psmc1, psmc2, psmc3, psmc4, psmc5, psmc6, psmd1, psmd11, psmd12, psmd13, psmd14, psmd2, psmd3, psmd6, psmd7, psmd8, rbx1, rps27a, uba52, ubc, wtip